C5-Branched dibasic acid metabolism - Mammaliicoccus lentus
KEGG pathway mlen00660
Organism: Mammaliicoccus lentus (Prokaryotes > Bacteria > Bacilli > Mammaliicoccus)
Genes are placed on KEGG's reference pathway by orthology. The organism may not use every step.
Class: Metabolism > Carbohydrate metabolism

[Isoleucine biosynthesis, pyruvate => 2-oxobutanoate (module M00535, partly present)]
1) Pyruvate => (R)-2-Methylmalate. Reaction R07399. No gene is listed for this step.
2) (R)-2-Methylmalate <=> 2-Methylmaleate. (R)-2-Methylmalate <=> 2-Methylmaleate + H2O (R03896, EC 4.2.1.35). Catalysed by 3-isopropylmalate/(R)-2-methylmalate dehydratase large subunit: leuC (H3V22_05260); 3-isopropylmalate/(R)-2-methylmalate dehydratase small subunit: leuD (H3V22_05265).
3) 2-Methylmaleate <=> D-erythro-3-Methylmalate. 2-Methylmaleate + H2O <=> D-erythro-3-Methylmalate (R03898, EC 4.2.1.35). Catalysed by 3-isopropylmalate/(R)-2-methylmalate dehydratase large subunit: leuC; 3-isopropylmalate/(R)-2-methylmalate dehydratase small subunit: leuD.
4) D-erythro-3-Methylmalate <=> 2-Oxobutanoate. 2-Oxobutanoate + CO2 + NADH + H+ <=> D-erythro-3-Methylmalate + NAD+ (R00994, EC 1.1.1.85). Catalysed by 3-isopropylmalate dehydrogenase: leuB (H3V22_05255).

[Further reactions]
* Pyruvate => (S)-2-Acetolactate. (S)-2-Acetolactate + CO2 <=> 2 Pyruvate (R00226, EC 2.2.1.6). Catalysed by acetolactate synthase I/II/III large subunit: ilvB (H3V22_05235), H3V22_08615; acetolactate synthase I/III small subunit: ilvN (H3V22_05240).
* (S)-2-Acetolactate => (R)-Acetoin. (S)-2-Acetolactate <=> (R)-Acetoin + CO2 (R02948, EC 4.1.1.5). Catalysed by acetolactate decarboxylase: budA (H3V22_07860).
* Itaconate <=> Itaconyl-CoA. ATP + Itaconate + CoA <=> ADP + Orthophosphate + Itaconyl-CoA (R02404, EC 6.2.1.5). Catalysed by succinyl-CoA synthetase alpha subunit: sucD (H3V22_00675); succinyl-CoA synthetase beta subunit: sucC (H3V22_00670).

[Compounds on the reference map, across all species]
Pyruvate; Acetyl-CoA; L-Glutamate; 2-Oxoglutarate; Acetate; Glyoxylate; Propanoyl-CoA; 2-Oxobutanoate; cis-Aconitate; Itaconate; Itaconyl-CoA; 4-Methylene-L-glutamate; (R)-Acetoin; (3S)-Citramalyl-CoA; 4-Methylene-L-glutamine; Mesaconate; 2-Methylmaleate; trans-Aconitate; (R)-2-Methylmalate; (S)-2-Methylmalate; 2-Hydroxyglutarate; Propanoyl phosphate; L-threo-3-Methylaspartate; (S)-2-Acetolactate; L-erythro-3-Methylmalyl-CoA; 2-Methylfumaryl-CoA; L-threo-3-Methylmalate; Methyloxaloacetate; D-threo-3-Methylmalate; D-erythro-3-Methylmalate; Parapyruvate; 4-Hydroxy-4-methylglutamate; 4-Methylene-2-oxoglutarate; 4-Methyl-L-glutamate; 2-Hydroxyparaconate

[Related pathways]
* Glycolysis / Gluconeogenesis; Citrate cycle (TCA cycle); Alanine, aspartate and glutamate metabolism; Valine, leucine and isoleucine biosynthesis; Pyruvate metabolism; Propanoate metabolism; Nicotinate and nicotinamide metabolism
